Bile acid biosynthesis in Sphenodon punctatus

Class: Lipid metabolism. Proteins placed by automatic annotation (unreviewed entries).

Member: cholesterol 7alpha-monooxygenase (EC 1.14.14.23). Genes: CYP7A1 (A0A8D0GJK3)
  cholesterol + reduced [NADPH--hemoprotein reductase] + O2 = 7alpha-hydroxycholesterol + oxidized [NADPH--hemoprotein reductase] + H2O + H(+) [RHEA:21812]
